D-ribose degradation in Laribacter hongkongensis HLHK9

Class: Carbohydrate metabolism. Proteins placed by automatic annotation (unreviewed entries).

Sub-pathway: D-ribose 5-phosphate from beta-D-ribopyranose
Step 2 of 2: ribokinase (EC 2.7.1.15). Genes: rbsK (LHK_01710, C1D8A5)
  D-ribose + ATP = D-ribose 5-phosphate + ADP + H(+) [RHEA:13697]
